Organism: Vitis vinifera

Inferred computationally, by protein orthology, from the curated rice pathway; names of forms and residue numbers follow that pathway's proteins.

Steps (the source gives no order):

(1) trans-zeatin+UDP-D-glucose->trans-zeatin-9-N-glucoside+UDP
trans-zeatin + UDP-Glc => trans-zeatin-9-N-glucoside + UDP
Compartment: cytosol
Where:
  UDP-Glc = UDP-alpha-D-glucose(2-)
  trans-zeatin-9-N-glucoside = 9-(alpha-D-glucosyl)-trans-zeatin

(2) dihydrozeatin+UDP-D-glucose->dihydrozeatin-9-N-glucoside+UDP
dihydrozeatin + UDP-Glc => dihydrozeatin-9-N-glucoside + UDP
Compartment: cytosol
Where:
  dihydrozeatin-9-N-glucoside = 9-(alpha-D-glucosyl)dihydrozeatin

(3) isopentenyladenine+UDP-D-glucose->isopentenyladenine-9-N-glucoside+UDP
isopentenyladenine + UDP-Glc => isopentenyladenine-9-N-glucoside + UDP
Compartment: cytosol
Catalyst: UDP glucosyltransferase, hexosyltransferase activity (EC 2.4.1)
Where:
  isopentenyladenine = N(6)-dimethylallyladenine
  isopentenyladenine-9-N-glucoside = 9-(alpha-D-glucosyl)-N(6)-isopentenyladenine
  UDP glucosyltransferase = any of Homologues of UDP-glucoronosyl and UDP-glucosyl transferase domain containing protein (LOC_OS07G13770.1), Vitvi08g01580
  Homologues of UDP-glucoronosyl and UDP-glucosyl transferase domain containing protein (LOC_OS07G13770.1) = any of Vitvi08g01634, Vitvi13g00397, Vitvi13g00398, Vitvi06g00562, Vitvi13g04127

(4) benzyladenine+UDP-D-glucose->benzyladenine-9-N-glucoside+UDP
benzyladenine + UDP-Glc => benzyladenine-9-N-glucoside + UDP
Compartment: cytosol
Where:
  benzyladenine = N-benzyladenine
  benzyladenine-9-N-glucoside = N-benzyl-9-(alpha-D-glucosyl)adenine

(5) kinetin+UDP-D-glucose->kinetin-9-N-glucoside+UDP
kinetin + UDP-Glc => kinetin-9-N-glucoside + UDP
Compartment: cytosol
Where:
  kinetin-9-N-glucoside = 9-(alpha-D-glucosyl)kinetin

(6) cis-zeatin+UDP-D-glucose->cis-zeatin-9-N-glucoside+UDP
cis-zeatin + UDP-Glc => cis-zeatin-9-N-glucoside + UDP
Compartment: cytosol
Where:
  cis-zeatin-9-N-glucoside = 9-(alpha-D-glucosyl)-cis-zeatin

Members (6): Vitvi06g00562, Vitvi08g01580, Vitvi08g01634, Vitvi13g00397, Vitvi13g00398, Vitvi13g04127

Name of the pathway: Cytokinins 9-N-glucoside biosynthesis
Plant Reactome R-VVN-1119375; GO: cytokinin biosynthetic process (GO:0009691)

Parent pathway: Hormone signaling, transport, and metabolism